Phosphatidylethanolamine biosynthesis in Sphingobacterium corticibacterium

Class: Phospholipid metabolism. Proteins placed by automatic annotation (unreviewed entries).

Sub-pathway: phosphatidylethanolamine from CDP-diacylglycerol
Step 2 of 2: phosphatidylserine decarboxylase (EC 4.1.1.65). Genes: psd (EWE74_16785, A0A4Q6XNP5)
  a 1,2-diacyl-sn-glycero-3-phospho-L-serine + H(+) = a 1,2-diacyl-sn-glycero-3-phosphoethanolamine + CO2 [RHEA:20828]

Not placed at a step:
Other members. Genes: EWE74_07945 (A0A4V2DCU5)
